# Alanine, aspartate and glutamate metabolism - Macrococcoides canis
KEGG pathway mcak00250
Organism: Macrococcoides canis (Prokaryotes > Bacteria > Bacilli > Macrococcoides)
Derived from the reference map by orthology, which does not show that the pathway is active here.
Class: Metabolism > Amino acid metabolism

## Reactions
- Succinate semialdehyde => Succinate. Succinate semialdehyde + NAD+ + H2O <=> Succinate + NADH + H+ (R00713, EC 1.2.1.16). Catalysed by succinate-semialdehyde dehydrogenase / glutarate-semialdehyde dehydrogenase: davD (MCCS_02750).
- Succinate semialdehyde => Succinate. Succinate semialdehyde + NADP+ + H2O <=> Succinate + NADPH + H+ (R00714, EC 1.2.1.16, 1.2.1.79). Catalysed by succinate-semialdehyde dehydrogenase / glutarate-semialdehyde dehydrogenase: davD.
- L-Glutamate <=> Ammonia + 2-Oxoglutarate. L-Glutamate + NAD+ + H2O <=> 2-Oxoglutarate + Ammonia + NADH + H+ (R00243, EC 1.4.1.2). Catalysed by glutamate dehydrogenase: gluD (MCCS_08030).
- L-Glutamate => L-Glutamine. ATP + L-Glutamate + Ammonia <=> ADP + Orthophosphate + L-Glutamine (R00253, EC 6.3.1.2). Catalysed by glutamine synthetase: glnA (MCCS_11400).
- L-Glutamine => Ammonia + L-Glutamate. L-Glutamine + H2O <=> L-Glutamate + Ammonia (R00256, EC 3.5.1.2, 6.3.5.5). Catalysed by carbamoyl-phosphate synthase large subunit: carB (MCCS_10020); carbamoyl-phosphate synthase small subunit: carA (MCCS_10010); phosphoribosylformylglycinamidine synthase subunit PurQ / glutaminase: purQ (MCCS_09090).
- L-Glutamine => Carbamoyl phosphate. 2 ATP + L-Glutamine + HCO3- + H2O <=> 2 ADP + Orthophosphate + L-Glutamate + Carbamoyl phosphate (R00575, EC 6.3.5.5). Catalysed by carbamoyl-phosphate synthase large subunit: carB; carbamoyl-phosphate synthase small subunit: carA.
- 2-Oxoglutaramate => 2-Oxoglutarate. 2-Oxoglutaramate + H2O <=> 2-Oxoglutarate + Ammonia (R00269, EC 3.5.1.3). Catalysed by omega-amidase: MCCS_21170.
- L-Glutamine => D-Glucosamine 6-phosphate. L-Glutamine + D-Fructose 6-phosphate <=> L-Glutamate + D-Glucosamine 6-phosphate (R00768, EC 2.6.1.16). Catalysed by glutamine---fructose-6-phosphate transaminase (isomerizing): glmS (MCCS_05080).
- L-Glutamine => 5-Phosphoribosylamine. 5-Phosphoribosylamine + Diphosphate + L-Glutamate <=> L-Glutamine + 5-Phospho-alpha-D-ribose 1-diphosphate + H2O (R01072, EC 2.4.2.14). Catalysed by amidophosphoribosyltransferase: purF (MCCS_09110).
- (S)-1-Pyrroline-5-carboxylate <=> L-Glutamate. (S)-1-Pyrroline-5-carboxylate + NAD+ + 2 H2O <=> L-Glutamate + NADH + H+ (R00707, EC 1.2.1.88). Catalysed by 1-pyrroline-5-carboxylate dehydrogenase: rocA1 (MCCS_08010).
- (S)-1-Pyrroline-5-carboxylate <=> L-Glutamate. (S)-1-Pyrroline-5-carboxylate + NADP+ + 2 H2O <=> L-Glutamate + NADPH + H+ (R00708, EC 1.2.1.88). Catalysed by 1-pyrroline-5-carboxylate dehydrogenase: rocA1.
- Pyruvate => L-Alanine. L-Alanine + NAD+ + H2O <=> Pyruvate + Ammonia + NADH + H+ (R00396, EC 1.4.1.1). Catalysed by alanine dehydrogenase: ald (MCCS_17900).
- 2-Oxosuccinamate => Oxaloacetate. 2-Oxosuccinamate + H2O <=> Oxaloacetate + Ammonia (R00348, EC 3.5.1.3). Catalysed by omega-amidase: MCCS_21170.
- L-Aspartate => Oxaloacetate. L-Aspartate + H2O + Oxygen <=> Oxaloacetate + Ammonia + Hydrogen peroxide (R00357, EC 1.4.3.16). Catalysed by L-aspartate oxidase: nadB (MCCS_04560).
- L-Asparagine => L-Aspartate. L-Asparagine + H2O <=> L-Aspartate + Ammonia (R00485, EC 3.5.1.1). Catalysed by L-asparaginase: ansB (MCCS_13180).
- L-Aspartate => N6-(1,2-Dicarboxyethyl)-AMP. GTP + IMP + L-Aspartate <=> GDP + Orthophosphate + N6-(1,2-Dicarboxyethyl)-AMP (R01135, EC 6.3.4.4). Catalysed by adenylosuccinate synthase: purA (MCCS_00220).
- N6-(1,2-Dicarboxyethyl)-AMP => Fumarate. N6-(1,2-Dicarboxyethyl)-AMP <=> Fumarate + AMP (R01083, EC 4.3.2.2). Catalysed by adenylosuccinate lyase: purB (MCCS_21040).
- L-Aspartate => N-Carbamoyl-L-aspartate. Carbamoyl phosphate + L-Aspartate <=> Orthophosphate + N-Carbamoyl-L-aspartate (R01397, EC 2.1.3.2). Catalysed by aspartate carbamoyltransferase catalytic subunit: pyrB (MCCS_09990).
- L-Aspartate => N-(L-Arginino)succinate. ATP + L-Citrulline + L-Aspartate <=> AMP + Diphosphate + N-(L-Arginino)succinate (R01954, EC 6.3.4.5). Catalysed by argininosuccinate synthase: argG (MCCS_08060).
- N-(L-Arginino)succinate => Fumarate. N-(L-Arginino)succinate <=> Fumarate + L-Arginine (R01086, EC 4.3.2.1). Catalysed by argininosuccinate lyase: argH1 (MCCS_08050).
